Organism: Arabidopsis thaliana
Source: MapMan bin assignment (MapMan store resource 532)

Activities (2):
HST, PSD

Cargo adapter protein activities (2):
- AT4G24880 (snurportin-1 protein)
- AT3G20430 (phosphorylated adapter RNA export-like protein)

Cap-Binding Complex (2):
- ABH1 (ARM repeat superfamily protein)
- CBP20 (CAP-binding protein 20)

MapMan bin: RNA processing > RNA export > receptor-mediated nuclear transport
Identifier: 16.3.1
Parent bin: RNA processing > RNA export
Child terms with annotated genes: RNA processing > RNA export > receptor-mediated nuclear transport > nuclear transport receptor activities (2); RNA processing > RNA export > receptor-mediated nuclear transport > cargo adapter protein activities (2); RNA processing > RNA export > receptor-mediated nuclear transport > RNA Cap-Binding Complex (CBC) (2)
